Organism: Arabidopsis thaliana
Source: MapMan bin assignment (MapMan store resource 532)

ABC1 family (45):
- ABCB22 (ABC transporter family protein)
- ABCB6 (P-glycoprotein 6)
- ABCB20 (P-glycoprotein 20)
- ABCB9 (P-glycoprotein 9)
- ABCB16 (P-glycoprotein 16)
- PGP10 (P-glycoprotein 10)
- ABCD1 (peroxisomal ABC transporter 1)
- ABCC8 (multidrug resistance-associated protein 6)
- ABCC10 (multidrug resistance-associated protein 14)
- ABCB3 (P-glycoprotein 3)
- ABCB13 (P-glycoprotein 13)
- ABCC5 (multidrug resistance-associated protein 5)
- ABCB14 (P-glycoprotein 14)
- ABCB26 (transporter associated with antigen processing protein 1)
- ABCB12 (P-glycoprotein 12)
- ABCC13 (multidrug resistance-associated protein 11)
- ABCC14 (multidrug resistance-associated protein 10)
- ABCB2 (P-glycoprotein 2)
- ABCB1 (ATP binding cassette subfamily B1)
- ABCC2 (multidrug resistance-associated protein 2)
- ABCC4 (multidrug resistance-associated protein 4)
- ABCC12 (multidrug resistance-associated protein 13)
- ABCB11 (P-glycoprotein 11)
- ABCC3 (multidrug resistance-associated protein 3)
- ABCB28 (non-intrinsic ABC protein 8)
- ABCB27 (transporter associated with antigen processing protein 2)
- ABCB25 (ABC transporter of the mitochondrion 3)
- ABCB17 (P-glycoprotein 17)
- ABCB21 (P-glycoprotein 21)
- ABCB24 (ABC transporter of the mitochondrion 2)
- ABCB18 (P-glycoprotein 18)
- ABCD2 (ABC transporter family protein)
- ABCC15 (multidrug resistance-associated protein 15)
- ABCC9 (multidrug resistance-associated protein 9)
- ABCB29 (ABC2 homolog 12)
- ABCC6 (multidrug resistance-associated protein 8)
- ABCB19 (ATP binding cassette subfamily B19)
- ABCB15 (ABC transporter family protein)
- ABCB23 (ABC transporter of the mitochondrion 1)
- ABCB4 (ATP binding cassette subfamily B4)
- ABCC1 (multidrug resistance-associated protein 1)
- ABCC11 (multidrug resistance-associated protein 12)
- ABCC7 (multidrug resistance-associated protein 7)
- ABCB7 (P-glycoprotein 7)
- ABCB5 (P-glycoprotein 5)

ABC2 family (56):
- ABCA1 (ATP-binding cassette A1)
- ABCA10 (ABC2 homolog 14)
- ABCA11 (ABC2 homolog 15)
- ABCA12 (ABC2 homolog 16)
- ABCA2 (ATP-binding cassette A2)
- ABCA3 (ABC2 homolog 2)
- ABCA4 (ATP binding cassette subfamily A4)
- ABCA5 (ABC2 homolog 4)
- ABCA6 (ABC2 homolog 5)
- ABCA7 (ABC2 homolog 6)
- ABCA8 (ABC2 homolog 7)
- ABCA9 (ABC2 homolog 11)
- ABCG1 (ABC-2 type transporter family protein)
- ABCG10 (ABC-2 type transporter family protein)
- ABCG11 (white-brown complex-like protein)
- ABCG12 (ABC-2 type transporter family protein)
- ABCG13 (ABC-2 type transporter family protein)
- ABCG14 (ATP-binding cassette 14)
- ABCG15 (ABC-2 type transporter family protein)
- ABCG16 (ABC-2 type transporter family protein)
- ABCG17 (ABC-2 type transporter family protein)
- ABCG18 (ABC-2 type transporter family protein)
- ABCG19 (white-brown complex homolog 19)
- ABCG2 (ABC-2 type transporter family protein)
- ABCG20 (ABC-2 type transporter family protein)
- ABCG21 (ABC-2 type transporter family protein)
- ABCG22 (ABC-2 type transporter family protein)
- ABCG23 (ABC-2 type transporter family protein)
- ABCG24 (P-loop containing nucleoside triphosphate hydrolases superfamily protein)
- ABCG25 (ATP-binding cassette family G25)
- ABCG26 (ABC-2 type transporter family protein)
- ABCG27 (ABC transporter G family member 27)
- ABCG28 (ABC transporter family protein)
- ABCG29 (pleiotropic drug resistance 1)
- ABCG3 (ABC-2 type transporter family protein)
- ABCG30 (pleiotropic drug resistance 2)
- ABCG31 (pleiotropic drug resistance 3)
- ABCG32 (pleiotropic drug resistance 4)
- ABCG33 (pleiotropic drug resistance 5)
- ABCG34 (pleiotropic drug resistance 6)
- ABCG35 (pleiotropic drug resistance 7)
- ABCG37 (pleiotropic drug resistance 9)
- ABCG38 (pleiotropic drug resistance 10)
- ABCG39 (pleiotropic drug resistance 11)
- ABCG4 (ABC-2 type transporter family protein)
- ABCG40 (pleiotropic drug resistance 12)
- ABCG41 (pleiotropic drug resistance 13)
- ABCG42 (ABC-2 and Plant PDR ABC-type transporter family protein)
- ABCG43 (ABC-2 and Plant PDR ABC-type transporter family protein)
- ABCG5 (ABC-2 type transporter family protein)
- ABCG6 (ABC-2 type transporter family protein)
- ABCG7 (ABC-2 type transporter family protein)
- ABCG8 (ABC-2 type transporter family protein)
- ABCG9 (ABC-2 type transporter family protein)
- NAP12 (non-intrinsic ABC protein 12)
- PEN3

MapMan bin: Solute transport > primary active transport > ABC superfamily
Identifier: 24.1.3
Parent bin: Solute transport > primary active transport
Child terms with annotated genes: Solute transport > primary active transport > ABC superfamily > ABC1 family (45); Solute transport > primary active transport > ABC superfamily > ABC2 family (56)
